Streptococcus pneumoniae TIGR4: enzymatic reactions outside pathways, EC 5.2

Source: SPNE170187Cyc

Reactions:
- peptidylproline (ω = 180) <=> peptidylproline (ω = 0) (EC 5.2.1.8; PEPTIDYLPROLYL-ISOMERASE-RXN)
   enzyme: foldase protein PrsA, encoded by prsA (SP_0981); located in cytoplasm
   enzyme: cyclophilin type peptidyl-prolyl cis-trans isomerase, encoded by SP_0771; located in unknown space
   enzyme: Cof family protein/peptidyl-prolyl cis-trans isomerase, cyclophilin type, encoded by SP_1538; located in cytoplasm
